Xylene degradation - Acinetobacter johnsonii
KEGG pathway ajo00622
Organism: Acinetobacter johnsonii (Prokaryotes > Bacteria > other Gammaproteobacteria > Acinetobacter)
The steps and any description are KEGG's general ones. This genome's genes are matched to them by orthology.
Class: Metabolism > Xenobiotics biodegradation and metabolism

Benzoate degradation, benzoate => catechol / methylbenzoate => methylcatechol (module M00551, complete in this genome)
Step 1: Benzoate => (1R,6S)-1,6-Dihydroxycyclohexa-2,4-diene-1-carboxylate. Benzoate + NADH + H+ + Oxygen <=> (1R,6S)-1,6-Dihydroxycyclohexa-2,4-diene-1-carboxylate + NAD+ (R05621, EC 1.14.12.10). Catalysed by benzoate/toluate 1,2-dioxygenase subunit alpha: RZ95_08900; benzoate/toluate 1,2-dioxygenase subunit beta: RZ95_08905; benzoate/toluate 1,2-dioxygenase reductase component: RZ95_08910.
Step 2: (1R,6S)-1,6-Dihydroxycyclohexa-2,4-diene-1-carboxylate => Catechol. (1R,6S)-1,6-Dihydroxycyclohexa-2,4-diene-1-carboxylate + NAD+ <=> Catechol + NADH + CO2 + H+ (R00813, EC 1.3.1.25). Catalysed by dihydroxycyclohexadiene carboxylate dehydrogenase: RZ95_08915.
Step 3: New starting compound: Toluate => cis-1,2-Dihydroxy-4-methylcyclohexa-3,5-diene-1-carboxylate. Toluate + Oxygen + NADH + H+ <=> cis-1,2-Dihydroxy-4-methylcyclohexa-3,5-diene-1-carboxylate + NAD+ (R05290, EC 1.14.12.-). Catalysed by benzoate/toluate 1,2-dioxygenase subunit alpha: RZ95_08900; benzoate/toluate 1,2-dioxygenase subunit beta: RZ95_08905; benzoate/toluate 1,2-dioxygenase reductase component: RZ95_08910.
Step 4: cis-1,2-Dihydroxy-4-methylcyclohexa-3,5-diene-1-carboxylate => 4-Methylcatechol. cis-1,2-Dihydroxy-4-methylcyclohexa-3,5-diene-1-carboxylate + NAD+ <=> 4-Methylcatechol + CO2 + NADH + H+ (R05292, EC 1.3.1.67). Catalysed by dihydroxycyclohexadiene carboxylate dehydrogenase: RZ95_08915.
Step 5: New starting compound: o-Toluate => 1,2-Dihydroxy-6-methylcyclohexa-3,5-dienecarboxylate. o-Toluate + Oxygen + NADH + H+ <=> 1,2-Dihydroxy-6-methylcyclohexa-3,5-dienecarboxylate + NAD+ (R05428, EC 1.14.12.-). Catalysed by benzoate/toluate 1,2-dioxygenase subunit alpha: RZ95_08900; benzoate/toluate 1,2-dioxygenase subunit beta: RZ95_08905; benzoate/toluate 1,2-dioxygenase reductase component: RZ95_08910.
Step 6: 1,2-Dihydroxy-6-methylcyclohexa-3,5-dienecarboxylate => 2,3-Dihydroxytoluene. 1,2-Dihydroxy-6-methylcyclohexa-3,5-dienecarboxylate + NAD+ <=> 2,3-Dihydroxytoluene + NADH + CO2 + H+ (R05314, EC 1.3.1.68). Catalysed by dihydroxycyclohexadiene carboxylate dehydrogenase: RZ95_08915.
Step 7: New starting compound: m-Methylbenzoate => 1,6-Dihydroxy-5-methylcyclohexa-2,4-dienecarboxylate. m-Methylbenzoate + NADH + Oxygen + H+ <=> 1,6-Dihydroxy-5-methylcyclohexa-2,4-dienecarboxylate + NAD+ (R05665, EC 1.14.12.-). Catalysed by benzoate/toluate 1,2-dioxygenase subunit alpha: RZ95_08900; benzoate/toluate 1,2-dioxygenase subunit beta: RZ95_08905; benzoate/toluate 1,2-dioxygenase reductase component: RZ95_08910.
Step 8: 1,6-Dihydroxy-5-methylcyclohexa-2,4-dienecarboxylate => 2,3-Dihydroxytoluene. 1,6-Dihydroxy-5-methylcyclohexa-2,4-dienecarboxylate + NAD+ <=> 2,3-Dihydroxytoluene + CO2 + NADH + H+ (R05309, EC 1.3.1.-). Catalysed by dihydroxycyclohexadiene carboxylate dehydrogenase: RZ95_08915.

Further reactions
  4-Methylbenzyl alcohol => p-Tolualdehyde. 4-Methylbenzyl alcohol + NAD+ <=> p-Tolualdehyde + NADH + H+ (R05282, EC 1.1.1.90). Catalysed by aryl-alcohol dehydrogenase: RZ95_18870.
  2-Methylbenzyl alcohol => 2-Methylbenzaldehyde. 2-Methylbenzyl alcohol + NAD+ <=> 2-Methylbenzaldehyde + NADH + H+ (R05348, EC 1.1.1.90). Catalysed by aryl-alcohol dehydrogenase: RZ95_18870.
  3-Methylbenzyl alcohol => 3-Methylbenzaldehyde. 3-Methylbenzyl alcohol + NAD+ <=> 3-Methylbenzaldehyde + NADH + H+ (R05347, EC 1.1.1.90). Catalysed by aryl-alcohol dehydrogenase: RZ95_18870.
  2-Hydroxy-2,4-pentadienoate => 4-Hydroxy-2-oxopentanoate. 2-Hydroxy-2,4-pentadienoate + H2O <=> 4-Hydroxy-2-oxopentanoate (R02601, EC 4.2.1.80). Catalysed by 2-keto-4-pentenoate hydratase: RZ95_18615.
  4-Hydroxy-2-oxopentanoate => Pyruvate + Acetaldehyde. Acetaldehyde + Pyruvate <=> 4-Hydroxy-2-oxopentanoate (R00750, EC 4.1.3.39). Catalysed by 4-hydroxy 2-oxovalerate aldolase: RZ95_18605.
  Acetaldehyde <=> Acetyl-CoA. Acetaldehyde + CoA + NAD+ <=> Acetyl-CoA + NADH + H+ (R00228, EC 1.2.1.10). Catalysed by acetaldehyde dehydrogenase: RZ95_18610.
  4-Methylcatechol => 2-Hydroxy-5-methyl-cis,cis-muconic semialdehyde. 4-Methylcatechol + Oxygen <=> 2-Hydroxy-5-methyl-cis,cis-muconic semialdehyde (R05295, EC 1.13.11.2). Catalysed by catechol 2,3-dioxygenase: RZ95_18630.
  2-Hydroxy-5-methyl-cis,cis-muconic semialdehyde => 2-Hydroxy-cis-hex-2,4-dienoate. 2-Hydroxy-5-methyl-cis,cis-muconic semialdehyde + H2O <=> Formate + 2-Hydroxy-cis-hex-2,4-dienoate (R05865, EC 3.7.1.9). Catalysed by 2-hydroxymuconate-semialdehyde hydrolase: RZ95_18625.
  Toluate => cis-1,2-Dihydroxy-4-methylcyclohexa-3,5-diene-1-carboxylate. Toluate + Oxygen + NADPH + H+ <=> cis-1,2-Dihydroxy-4-methylcyclohexa-3,5-diene-1-carboxylate + NADP+ (R05291, EC 1.14.12.-). Catalysed by benzoate/toluate 1,2-dioxygenase subunit alpha: RZ95_08900; benzoate/toluate 1,2-dioxygenase subunit beta: RZ95_08905; benzoate/toluate 1,2-dioxygenase reductase component: RZ95_08910.
  cis-1,2-Dihydroxy-4-methylcyclohexa-3,5-diene-1-carboxylate => 4-Methylcatechol. cis-1,2-Dihydroxy-4-methylcyclohexa-3,5-diene-1-carboxylate + NADP+ <=> 4-Methylcatechol + CO2 + NADPH + H+ (R05293, EC 1.3.1.67). Catalysed by dihydroxycyclohexadiene carboxylate dehydrogenase: RZ95_08915.
  2,3-Dihydroxytoluene => 2-Hydroxy-6-keto-2,4-heptadienoate. 2,3-Dihydroxytoluene + Oxygen <=> 2-Hydroxy-6-keto-2,4-heptadienoate (R04089, EC 1.13.11.2). Catalysed by catechol 2,3-dioxygenase: RZ95_18630.

Modules complete in this genome
  Benzoate degradation, benzoate => catechol / methylbenzoate => methylcatechol (M00551)
  Catechol meta-cleavage, catechol => acetyl-CoA / 4-methylcatechol => propanoyl-CoA (M00569)
